Clusters of the STRING functional association network
Organism: Streptomyces platensis

Histidine kinase, and Helix_turn_helix, Lux Regulon: desK_4, vraR_2, uhpA, vraR_4, desK_13
Methylmalonyl-CoA mutase, and SIMIBI class G3E GTPase, ArgK/MeaB: mutA, mutB, OSY47931.1, scpA_1, scpA_4, scpA_5
Mixed, incl. Alpha/beta hydrolase, and Acyltransferase family: OSY43861.1, OSY43862.1, liaS_5, degU_11, OSY43865.1
Mixed, incl. Histidine kinase, and Helix_turn_helix, Lux Regulon: OSY44462.1, OSY44463.1, OSY44464.1, desK_7, nreC_2
Mixed, incl. CcdC protein, and Protein of unknown function DUF485: OSY45103.1, desK_5, liaR_6, OSY45106.1, actP_1
Mixed, incl. PspC domain, and Protein of unknown function DUF1707: OSY45702.1, OSY45634.1, OSY45011.1, OSY44716.1, OSY44543.1, OSY43811.1, OSY40673.1, OSY40674.1, prkC_7, OSY40676.1, nreC_4
PspC domain, and Mycobacterial 4 TMS phage holin, superfamily IV: OSY45702.1, OSY45634.1, OSY45011.1, OSY44716.1, OSY40674.1, OSY40676.1
Mixed, incl. Tryptophan catabolic process, and Furfural degradation: OSY44797.1, speE, OSY44799.1, stp_10, OSY44804.1, kynA, kynU, OSY44807.1, desK_6, liaR_7
Mixed, incl. Furfural degradation, and Spermidine synthase activity: OSY44797.1, speE, OSY44799.1, stp_10, OSY44804.1
Tryptophan catabolic process, and Alpha/beta hydrolase fold: kynA, kynU, OSY44807.1, desK_6, liaR_7
Mixed, incl. L-methionine salvage from methylthioadenosine, and Spermidine biosynthetic process: OSY48243.1, OSY48244.1, OSY41581.1, OSY41582.1, OSY41583.1, OSY41584.1, OSY41585.1, mtnA, mtrA, mtrB_3, lpqB, OSY41590.1, lrtA, degU_14, OSY37472.1, OSY37473.1, triA, mtnP, OSY35720.1
Mostly uncharacterized, incl. ATPase, AAA-3, and Domain of unknown function DUF58: OSY41581.1, OSY41582.1, OSY41583.1, OSY41584.1, OSY41585.1, mtrA, mtrB_3, lpqB, OSY41590.1, lrtA, degU_14, OSY37472.1, OSY37473.1
Mixed, incl. ATPase, AAA-3, and Domain of unknown function DUF58: OSY41581.1, OSY41582.1, OSY41583.1, OSY41584.1, OSY41585.1
Mixed, incl. Translation regulation, and Phosphoribosyl transferase domain: mtrA, mtrB_3, lpqB, OSY41590.1, lrtA, degU_14
L-methionine salvage from methylthioadenosine, and Spermidine biosynthetic process: OSY48243.1, OSY48244.1, mtnA, triA, mtnP, OSY35720.1
Mixed, incl. Cell wall, and RNA polymerase sigma-B/F/G type: sigF_6, OSY42698.1, OSY42699.1, OSY42700.1, OSY42701.1
Mixed, incl. Type II secretion system (T2SS), protein F, and TadE-like: OSY47149.1, OSY47150.1, OSY47151.1, OSY47152.1, OSY47153.1, OSY47154.1, oprF, OSY41384.1, OSY41385.1, OSY41386.1, OSY41387.1, OSY41388.1, OSY41389.1, OSY41390.1, OSY41391.1, minD, OSY41393.1, OSY41394.1
Mixed, incl. Type II secretion system GspF domain superfamily, and TadE-like: oprF, OSY41384.1, OSY41385.1, OSY41386.1, OSY41387.1, OSY41388.1, OSY41389.1, OSY41390.1, OSY41391.1, minD, OSY41393.1, OSY41394.1
Type II secretion system GspF domain superfamily, and Type II/IV secretion system protein: OSY41387.1, OSY41388.1, OSY41389.1, minD, OSY41393.1
Mixed, incl. Type II secretion system (T2SS), protein F, and Type II/IV secretion system protein: OSY47149.1, OSY47150.1, OSY47151.1, OSY47152.1, OSY47153.1, OSY47154.1
Protein kinase domain, and Forkhead associated domain: afsK_1, afsK_2, afsK_3, afsK_4, OSY47372.1, pknB_1, OSY47374.1, prkC_1, prkC_2, OSY46715.1, pknB_2, pstP_1, fhaB_1, fhaA, pknB_3, pknB_4, pknH, OSY46596.1, OSY46597.1, afsK_5, afsK_6, OSY44983.1, pstP_2, prkC_3, pknB_6, afsK_7, pknB_7, afsK_10, pknB_8, garA_1, prkC_4, prkC_5, prkC_6, fhaB_2, OSY39742.1, spk1_2, garA_2, OSY38428.1, OSY38429.1, OSY38430.1, OSY38432.1, afsK_11, afsK_12, afsK_13, prkC_8, OSY36039.1, OSY36040.1, pknG, pstP_3
Protein kinase domain, and Forkhead associated domain: afsK_1, afsK_2, afsK_3, afsK_4, prkC_1, prkC_2, OSY46715.1, pknB_2, pstP_1, fhaB_1, fhaA, pknB_3, pknB_4, pknH, OSY46596.1, OSY46597.1, afsK_5, afsK_6, OSY44983.1, pstP_2, prkC_3, pknB_6, afsK_7, pknB_7, afsK_10, pknB_8, garA_1, prkC_4, prkC_5, prkC_6, fhaB_2, OSY39742.1, spk1_2, garA_2, afsK_11, afsK_12, afsK_13, prkC_8, OSY36039.1, OSY36040.1, pknG, pstP_3
Protein kinase domain, and Forkhead associated domain: afsK_1, afsK_2, afsK_3, afsK_4, prkC_1, pknB_2, pstP_1, fhaB_1, fhaA, pknB_3, pknB_4, OSY46597.1, afsK_5, afsK_6, OSY44983.1, pstP_2, prkC_3, pknB_6, afsK_7, pknB_7, afsK_10, pknB_8, garA_1, prkC_4, prkC_5, prkC_6, fhaB_2, OSY39742.1, spk1_2, garA_2, afsK_11, afsK_12, afsK_13, prkC_8, pknG, pstP_3
Protein kinase domain, and Forkhead associated domain: afsK_2, afsK_3, afsK_4, prkC_1, pknB_2, pstP_1, fhaB_1, fhaA, pknB_3, pknB_4, OSY46597.1, pstP_2, prkC_3, pknB_6, pknB_7, pknB_8, garA_1, prkC_4, prkC_5, prkC_6, fhaB_2, OSY39742.1, spk1_2, garA_2, afsK_11, afsK_12, afsK_13, prkC_8, pknG, pstP_3
Protein kinase domain, and Forkhead associated domain: afsK_2, afsK_3, afsK_4, pknB_2, pstP_1, fhaB_1, fhaA, pknB_3, pknB_4, OSY46597.1, pstP_2, prkC_3, pknB_6, pknB_7, pknB_8, prkC_6, fhaB_2, OSY39742.1, spk1_2, garA_2, afsK_11, prkC_8, pknG, pstP_3
Protein kinase domain, and Forkhead associated domain: afsK_2, afsK_3, afsK_4, pknB_2, pstP_1, fhaB_1, fhaA, pknB_3, pknB_4, pstP_2, prkC_3, pknB_8, fhaB_2, spk1_2, garA_2, afsK_11, prkC_8, pknG, pstP_3
Mixed, incl. PASTA domain, and Forkhead associated domain: afsK_2, afsK_3, afsK_4, pknB_2, pstP_1, fhaB_1, fhaA, pknB_3, pknB_4, pstP_2, pknB_8, fhaB_2, spk1_2, pstP_3
Forkhead associated domain, and Serine/Threonine protein kinases, catalytic domain: pknB_2, pstP_1, fhaB_1, fhaA, pknB_8
PASTA, and Pyrrolo-quinoline quinone repeat: afsK_2, afsK_3, afsK_4, spk1_2, pstP_3
Mixed, incl. Hydrocarbon catabolic process, and Methylcrotonoyl-CoA carboxylase beta chain MCCB/AccD1-like: betI_4, OSY42981.1, OSY42983.1, OSY42984.1, OSY42985.1
Mostly uncharacterized, incl. ATPase, BadF/BadG/BcrA/BcrD type, and Mechanosensitive ion channel MscS, transmembrane-2: OSY44629.1, licH, OSY44631.1, nagC_6, ykuT, OSY44634.1, OSY35461.1, OSY35462.1, stp_18, OSY35465.1, glnH_6, OSY35467.1
Mixed, incl. Solute-binding protein family 3, conserved site, and Protein dephosphorylation: OSY35461.1, OSY35462.1, stp_18, OSY35465.1, glnH_6, OSY35467.1
Mixed, incl. ATPase, BadF/BadG/BcrA/BcrD type, and Mechanosensitive ion channel MscS, transmembrane-2: OSY44629.1, licH, OSY44631.1, nagC_6, ykuT, OSY44634.1
Mixed, incl. Cytochrome P450, conserved site, and MerR transcriptional regulator: OSY46526.1, OSY46527.1, merR1_3, OSY46529.1, OSY40661.1
Mixed, incl. Phosphotransferase enzyme family, and Protein kinase, ATP binding site: OSY44726.1, OSY44727.1, afsK_9, OSY44320.1, OSY44321.1, OSY44322.1
Mixed, incl. CoA-transferase family III domain 3 superfamily, and DoxX: dapE_5, frc, caiD_2, mhqP_2, catE
Mixed, incl. NlpC/P60 family, and RelA/SpoT: iap, OSY46884.1, OSY46027.1, OSY46028.1, OSY40681.1, OSY39563.1, OSY39564.1, OSY39565.1, smc_4, OSY39567.1, OSY39568.1, OSY39569.1
Mixed, incl. NlpC/P60 family, and Rhomboid family: OSY39563.1, OSY39564.1, OSY39565.1, smc_4, OSY39567.1, OSY39568.1, OSY39569.1
NlpC/P60 family, and RelA/SpoT: iap, OSY46884.1, OSY46027.1, OSY46028.1, OSY40681.1
Mostly uncharacterized, incl. Alditol metabolic process, and Homing endonuclease: OSY45469.1, OSY45206.1, recG, rsmD, OSY45210.1, budC, yesS, ygaZ, OSY45045.1, OSY45046.1, OSY45047.1, tqsA, recX, OSY44822.1, pcp_2, OSY44704.1, OSY44705.1, comEA, OSY44707.1, cymR_1, nat, OSY44710.1, OSY43403.1, comC
